A KEGG organism pathway
Organism: Acidimicrobium ferrooxidans (Prokaryotes > Bacteria > Actinomycetota > Acidimicrobium)
The steps and any description are KEGG's general ones. This genome's genes are matched to them by orthology.
Only part of this genome's gene assignments is listed here.

[Reaction sequence 1 (genes listed for only part of it)]
1. GTP => Formamidopyrimidine nucleoside triphosphate. GTP + H2O <=> Formamidopyrimidine nucleoside triphosphate (R00428, EC 3.5.4.16). Catalysed by GTP cyclohydrolase IA: Afer_1912.
2. Formamidopyrimidine nucleoside triphosphate => 2,5-Diaminopyrimidine nucleoside triphosphate. Formamidopyrimidine nucleoside triphosphate + H2O <=> 2,5-Diaminopyrimidine nucleoside triphosphate + Formate (R05046, EC 3.5.4.16). Catalysed by GTP cyclohydrolase IA: Afer_1912.
3. 2,5-Diaminopyrimidine nucleoside triphosphate <=> 2,5-Diamino-6-(5'-triphosphoryl-3',4'-trihydroxy-2'-oxopentyl)-amino-4-oxopyrimidine (R05048, EC 3.5.4.16). Catalysed by GTP cyclohydrolase IA: Afer_1912.
4. 2,5-Diamino-6-(5'-triphosphoryl-3',4'-trihydroxy-2'-oxopentyl)-amino-4-oxopyrimidine => 7,8-Dihydroneopterin 3'-triphosphate. 7,8-Dihydroneopterin 3'-triphosphate + H2O <=> 2,5-Diamino-6-(5'-triphosphoryl-3',4'-trihydroxy-2'-oxopentyl)-amino-4-oxopyrimidine (R04639, EC 3.5.4.16). Catalysed by GTP cyclohydrolase IA: Afer_1912.
5. 7,8-Dihydroneopterin 3'-triphosphate => Dihydroneopterin phosphate. Reaction R04638.
6. Dihydroneopterin phosphate => 7,8-Dihydroneopterin. Reaction R04621.
7. 7,8-Dihydroneopterin => 6-(Hydroxymethyl)-7,8-dihydropterin. 7,8-Dihydroneopterin <=> Glycolaldehyde + 6-(Hydroxymethyl)-7,8-dihydropterin (R03504, EC 4.1.2.25). Catalysed by 7,8-dihydroneopterin aldolase/epimerase/oxygenase: Afer_1910.
8. 6-(Hydroxymethyl)-7,8-dihydropterin => 6-Hydroxymethyl-7,8-dihydropterin diphosphate. ATP + 6-(Hydroxymethyl)-7,8-dihydropterin <=> AMP + 6-Hydroxymethyl-7,8-dihydropterin diphosphate (R03503, EC 2.7.6.3). Catalysed by 2-amino-4-hydroxy-6-hydroxymethyldihydropteridine diphosphokinase: Afer_1909.
9. From the product of step 7: 6-(Hydroxymethyl)-7,8-dihydropterin => Dihydropteroate. 6-(Hydroxymethyl)-7,8-dihydropterin + 4-Aminobenzoate <=> Dihydropteroate + H2O (R03066, EC 2.5.1.15). Catalysed by dihydropteroate synthase: Afer_1911.
10. From the product of step 8: 6-Hydroxymethyl-7,8-dihydropterin diphosphate => Dihydropteroate. 6-Hydroxymethyl-7,8-dihydropterin diphosphate + 4-Aminobenzoate <=> Diphosphate + Dihydropteroate (R03067, EC 2.5.1.15). Catalysed by dihydropteroate synthase: Afer_1911.
11. Dihydropteroate => Dihydrofolate. ATP + Dihydropteroate + L-Glutamate <=> ADP + Orthophosphate + Dihydrofolate (R02237, EC 6.3.2.12, 6.3.2.17). Catalysed by dihydrofolate synthase / folylpolyglutamate synthase: Afer_0764.
12. Dihydrofolate <=> Tetrahydrofolate. Reaction R00936 or R00939.

[Reaction sequence 2 (genes listed for only part of it)]
1. GTP => (8S)-3',8-Cyclo-7,8-dihydroguanosine 5'-triphosphate. GTP + S-Adenosyl-L-methionine + Reduced acceptor <=> (8S)-3',8-Cyclo-7,8-dihydroguanosine 5'-triphosphate + 5'-Deoxyadenosine + L-Methionine + Acceptor (R09394, EC 4.1.99.22). Catalysed by GTP 3',8-cyclase: Afer_1853.
2. (8S)-3',8-Cyclo-7,8-dihydroguanosine 5'-triphosphate => Precursor Z. (8S)-3',8-Cyclo-7,8-dihydroguanosine 5'-triphosphate + H2O <=> Precursor Z + Diphosphate (R11372, EC 4.6.1.17). Catalysed by cyclic pyranopterin monophosphate synthase: Afer_1854.
3. Precursor Z => Molybdopterin. Precursor Z + 2 Thiocarboxy-[sulfur-carrier protein] <=> Molybdopterin + 2 Sulfur-carrier protein (R09395, EC 2.8.1.12). Catalysed by molybdopterin synthase catalytic subunit: Afer_1884.
4. Molybdopterin => Adenylated molybdopterin. Reaction R09726.
5. Adenylated molybdopterin => Molybdoenzyme molybdenum cofactor. Adenylated molybdopterin + Molybdate <=> Molybdoenzyme molybdenum cofactor + AMP + H2O (R09735, EC 2.10.1.1). Catalysed by molybdopterin molybdotransferase: Afer_0486.

[Further reactions]
* GTP => 2,5-Diamino-6-(5-phospho-D-ribosylamino)pyrimidin-4(3H)-one. GTP + 4 H2O <=> Formate + 2,5-Diamino-6-(5-phospho-D-ribosylamino)pyrimidin-4(3H)-one + 2 Orthophosphate (R00425, EC 3.5.4.25). Catalysed by 3,4-dihydroxy 2-butanone 4-phosphate synthase / GTP cyclohydrolase II: Afer_1683.
* 7-Cyano-7-carbaguanine => 7-Aminomethyl-7-carbaguanine. 7-Aminomethyl-7-carbaguanine + 2 NADP+ <=> 7-Cyano-7-carbaguanine + 2 NADPH + 2 H+ (R07605, EC 1.7.1.13). Catalysed by 7-cyano-7-deazaguanine reductase: Afer_1644.
* 7,8-Dihydroneopterin => 7,8-Dihydroxanthopterin. 7,8-Dihydroneopterin + Oxygen <=> 7,8-Dihydroxanthopterin + Formate + Glycolaldehyde (R11037, EC 1.13.11.81). Catalysed by 7,8-dihydroneopterin aldolase/epimerase/oxygenase: Afer_1910.
* 7,8-Dihydroneopterin <=> 7,8-Dihydromonapterin (R11073, EC 5.1.99.8). Catalysed by 7,8-dihydroneopterin aldolase/epimerase/oxygenase: Afer_1910.
* Tetrahydrofolate <=> THF-L-glutamate. ATP + Tetrahydrofolate + L-Glutamate <=> ADP + Orthophosphate + THF-L-glutamate (R00942, EC 6.3.2.17). Catalysed by dihydrofolate synthase / folylpolyglutamate synthase: Afer_0764.
* 4a-Hydroxytetrahydrobiopterin => Dihydrobiopterin. 4a-Hydroxytetrahydrobiopterin <=> Dihydrobiopterin + H2O (R04734, EC 4.2.1.96). Catalysed by 4a-hydroxytetrahydrobiopterin dehydratase: Afer_0727.
* Molybdoenzyme molybdenum cofactor => Guanylyl molybdenum cofactor. Molybdoenzyme molybdenum cofactor + GTP <=> Guanylyl molybdenum cofactor + Diphosphate (R11581, EC 2.7.7.77). Catalysed by molybdenum cofactor guanylyltransferase: Afer_1852.
* THF-polyglutamate <=> THF-polyglutamate. ATP + THF-polyglutamate(n) + L-Glutamate <=> ADP + Orthophosphate + THF-polyglutamate(n+1) (R04241, EC 6.3.2.17). Catalysed by dihydrofolate synthase / folylpolyglutamate synthase: Afer_0764.

Name of this pathway: Folate biosynthesis - Acidimicrobium ferrooxidans
KEGG pathway afo00790
Class: Metabolism > Metabolism of cofactors and vitamins
